Pathway: Viral life cycle - HIV-1 - Pectobacterium parmentieri RNS 08-42-1A
KEGG pathway ppar03250
Organism: Pectobacterium parmentieri RNS 08-42-1A (Prokaryotes > Bacteria > Enterobacteria > Pectobacterium)
Genes are placed on KEGG's reference pathway by orthology. The organism may not use every step.
Class: Genetic Information Processing > Information processing in viruses

[Genes]
  A8F97_21280: peptidylprolyl isomerase [K03767; EC 5.2.1.8]
